L-proline biosynthesis in Circinella minor

Class: Amino-acid biosynthesis. Proteins placed by automatic annotation (unreviewed entries).

Sub-pathway: L-glutamate 5-semialdehyde from L-glutamate
Step 2 of 2: glutamate-5-semialdehyde dehydrogenase (EC 1.2.1.41). Genes: INT45_009546 (A0A8H7VN96)
  L-glutamate 5-semialdehyde + phosphate + NADP(+) = L-glutamyl 5-phosphate + NADPH + H(+) [RHEA:19541]

Sub-pathway: L-glutamate 5-semialdehyde from L-ornithine
Step 1 of 1: ornithine aminotransferase (EC 2.6.1.13). Genes: INT45_010352 (A0A8H7SBB9)
  a 2-oxocarboxylate + L-ornithine = L-glutamate 5-semialdehyde + an L-alpha-amino acid [RHEA:13877]

Sub-pathway: L-proline from L-glutamate 5-semialdehyde
Step 1 of 1: pyrroline-5-carboxylate reductase (EC 1.5.1.2). Genes: INT45_000141 (A0A8H7S7L3), INT45_006320 (A0A8H7VL31)
  L-proline + NADP(+) = (S)-1-pyrroline-5-carboxylate + NADPH + 2 H(+) [RHEA:14109]
